2026100.4 (emmamglass/Gardnerella_Pangenome): Drug metabolism - other enzymes
Organism: Gardnerella kenyensis
5 reactions and 4 genes.
The model file names no subsystems; reactions are grouped by the subsystem or pathway that their identifiers have in BiGG, VMH, KEGG or MetaCyc, so a group may be only a fragment of its pathway.
The model names genes by KEGG entries, such as gva:HMPREF0424_1133. These are probably homologs, not this organism's own genes.

- 6-Methylmercaptopurine + PRPP ⇌ 6-Methylthioinosine-5'-monophosphate + PPi + H+ in the cytosol. 6-Methylthiopurine 5'-Monophosphate Ribonucleotide:Diphosphate Phospho-D-Ribosyltransferase (EC 2.4.2.8), encoded by gva:HMPREF0424_1133.
- Mercaptopurine + PRPP ⇌ 6-Thioinosine 5'-monophosphate + PPi + H+ in the cytosol. 6-Thioinosine 5'-Monophosphate:Diphosphate Phospho-D-Ribosyltransferase (EC 2.4.2.8), encoded by gva:HMPREF0424_1133.
- H2O + NAD + 6-Thioinosine 5'-monophosphate ⇌ 6-Thioxanthine 5'-monophosphate + NADH + H+ in the cytosol. 6-thioinosine 5'-monophosphate:NAD+ oxidoreductase (EC 1.1.1.205), encoded by gva:HMPREF0424_0814 or gvg:HMPREF0421_20943.
- H2O + ATP + L-Glutamine + 6-Thioxanthine 5'-monophosphate ⇌ 6-Thioguanosine monophosphate + PPi + AMP + L-Glutamate + 3 H+ in the cytosol. 6-Thioxanthine 5'-Monophosphate:L-Glutamine Amido-Ligase (Amp-Forming) (EC 6.3.5.2), encoded by gva:HMPREF0424_0626.
- Thioguanine + PRPP ⇌ 6-Thioguanosine monophosphate + PPi + H+ in the cytosol. 6-Thioguanosine Monophosphate:Diphosphate Phospho-D-Ribosyltransferase (EC 2.4.2.8), encoded by gva:HMPREF0424_1133.

Genes: gva:HMPREF0424_0814, gvg:HMPREF0421_20943, gva:HMPREF0424_1133, gva:HMPREF0424_0626